# Klebsiella pneumoniae C2601

Carbohydrate-active enzymes of this genome, by CAZy family (locus or protein name [GenBank protein]).
Taxonomy ID: 573
Lineage: cellular organisms; Bacteria; Pseudomonadati; Pseudomonadota; Gammaproteobacteria; Enterobacterales; Enterobacteriaceae; Klebsiella; complex; Klebsiella pneumoniae
Glycoside Hydrolases (GH) in 72 proteins; GlycosylTransferases (GT) in 47 proteins; Polysaccharide Lyases (PL) in 1 proteins; Carbohydrate Esterases (CE) in 4 proteins; Carbohydrate-Binding Modules (CBM) in 13 proteins

GH1 (8): FBF56_11935 [QHU56499.1]; FBF56_19205 [QHU57815.1]; FBF56_15475 (AscB) [QHU57156.1]; FBF56_25870 [QHU59025.1]; FBF56_12880 [QHU56682.1]; FBF56_11495 [QHU56419.1]; FBF56_12970 [QHU56699.1]; FBF56_14125 [QHU56908.1]
GH2 (2): FBF56_22705 [QHU58452.1]; FBF56_21145 [QHU58174.1]
GH3 (2): FBF56_24510 (NagZ) [QHU58777.1]; FBF56_15510 (BglX) [QHU57161.1]
GH4 (7): FBF56_22770 [QHU58464.1]; FBF56_20720 [QHU58097.1]; FBF56_23550 [QHU58600.1]; FBF56_05210 [QHU55278.1]; FBF56_07725 [QHU55725.1]; FBF56_04500 [QHU55148.1]; FBF56_07345 [QHU55659.1]
GH5+CBM35 (1): FBF56_12875 [QHU56681.1]
GH8 (2): FBF56_08485 [QHU55863.1]; FBF56_08525 (BcsZ) [QHU55870.1]
GH13 (4): FBF56_08230 [QHU55817.1]; FBF56_19865 [QHU57939.1]; FBF56_16695 (AmyA) [QHU57371.1]; FBF56_04490 (TreC) [QHU55146.1]
GH18 (1): FBF56_23725 [QHU58633.1]
GH19 (1): FBF56_21745 [QHU58278.1]
GH23 (5): FBF56_13755 (MltF) [QHU56838.1]; FBF56_03450 (SltY) [QHU54967.1]; FBF56_11220 (MltC) [QHU59226.1]; FBF56_05530 [QHU55340.1]; FBF56_17320 (EmtA) [QHU57483.1]
GH23+CBM50+CBM50 (1): FBF56_02285 (MltD) [QHU54753.1]
GH31 (2): FBF56_25840 [QHU59020.1]; FBF56_07715 (YicI) [QHU55723.1]
GH32 (2): FBF56_11875 [QHU59232.1]; FBF56_00655 [QHU54459.1]
GH36 (1): FBF56_06805 [QHU55558.1]
GH37 (2): FBF56_17330 [QHU57485.1]; FBF56_08590 (TreF) [QHU55882.1]
GH42 (2): FBF56_04680 [QHU55184.1]; FBF56_01065 [QHU54537.1]
GH43 (1): FBF56_02860 [QHU54854.1]
GH43+CBM91 (2): FBF56_11070 [QHU56343.1]; FBF56_04160 [QHU55090.1]
GH53 (1): FBF56_01070 [QHU54538.1]
GH77 (1): FBF56_09015 (MalQ) [QHU55964.1]
GH78 (2): FBF56_19600 [QHU57891.1]; FBF56_19935 [QHU57952.1]
GH102 (1): FBF56_12360 (MltA) [QHU56582.1]
GH103 (1): FBF56_13055 (MltB) [QHU56716.1]
GH105 (1): FBF56_16860 [QHU57398.1]
GH108 (2): FBF56_23065 [QHU58511.1]; FBF56_24200 [QHU58720.1]
GH186 (2): FBF56_24730 (MdoG) [QHU59362.1]; FBF56_19295 [QHU57833.1]
GHnc (10): FBF56_28685 [QHU59783.1]; FBF56_27690 [QHU59591.1]; FBF56_28645 [QHU59768.1]; FBF56_22825 [QHU58474.1]; FBF56_16235 [QHU57296.1]; FBF56_28150 [QHU59678.1]; FBF56_08235 [QHU55818.1]; FBF56_27065 [QHU59483.1]; FBF56_22565 (fragment) [QHU58427.1]; FBF56_24555 (YceG) [QHU59356.1]
GT2 (13): FBF56_24725 (MdoH) [QHU58813.1]; FBF56_08710 (ArnC) [QHU55905.1]; FBF56_08465 (BcsA) [QHU55859.1]; FBF56_08040 [QHU55784.1]; FBF56_08105 [QHU55796.1]; FBF56_08030 [QHU55782.1]; FBF56_22675 [QHU58446.1]; FBF56_15880 [QHU57231.1]; FBF56_15795 [QHU57214.1]; FBF56_15890 [QHU57233.1]; FBF56_15900 [QHU57235.1]; FBF56_05160 (PgaC) [QHU55268.1]; FBF56_08515 (BcsA) [QHU59204.1]
GT4 (4): FBF56_15790 [QHU57213.1]; FBF56_15885 [QHU57232.1]; FBF56_08050 [QHU55786.1]; FBF56_08045 [QHU55785.1]
GT4+GT2 (1): FBF56_04180 [QHU55093.1]
GT5 (1): FBF56_08970 (GlgA) [QHU55955.1]
GT9 (5): FBF56_08055 (RfaQ) [QHU55787.1]; FBF56_08085 (RfaF) [QHU55792.1]; FBF56_08080 (RfaC) [QHU55791.1]; FBF56_08065 (fragment) [QHU55789.1]; FBF56_23825 [QHU58653.1]
GT19 (1): FBF56_02440 (LpxB) [QHU54776.1]
GT20 (1): FBF56_16845 (OtsA) [QHU57395.1]
GT26 (1): FBF56_06315 (RffM) [QHU55471.1]
GT28 (1): FBF56_02960 (MurG) [QHU54874.1]
GT30 (1): FBF56_08035 [QHU55783.1]
GT35 (3): FBF56_09010 (MalP) [QHU55963.1]; FBF56_25085 [QHU58875.1]; FBF56_08975 [QHU55956.1]
GT51 (4): FBF56_02600 (MrcB) [QHU54806.1]; FBF56_09890 (MtgA) [QHU56132.1]; FBF56_09110 (MrcA) [QHU55982.1]; FBF56_13925 (PbpC) [QHU56871.1]
GT56 (1): FBF56_06325 [QHU55473.1]
GT73 (1): FBF56_08075 [QHU55790.1]
GT83 (1): FBF56_08725 (ArnT) [QHU55908.1]
GT111+GT8 (1): FBF56_15870 [QHU57229.1]
GT119 (1): FBF56_02965 (FtsW) [QHU54875.1]
GT120 (1): FBF56_06320 (WzyE) [QHU55472.1]
GT121 (1): FBF56_08070 [QHU59198.1]
GT122 (1): FBF56_15815 [QHU57218.1]
GTnc (1): FBF56_15805 [QHU57216.1]
PL22 (1): FBF56_11850 [QHU56484.1]
CE4 (1): FBF56_20155 (PuuE) [QHU57990.1]
CE4+GH153 (1): FBF56_05155 (PgaB) [QHU55267.1]
CE8 (1): FBF56_26205 [QHU59090.1]
CE11 (1): FBF56_02930 (LpxC) [QHU54868.1]
CBM34+GH13 (1): FBF56_01515 (MalZ) [QHU54623.1]
CBM41+CBM48+GH13 (1): FBF56_02615 (PulA) [QHU54808.1]
CBM48+GH13 (2): FBF56_08955 (GlgB) [QHU55952.1]; FBF56_08960 (GlgX) [QHU55953.1]
CBM50 (4): FBF56_12685 (NlpD) [QHU56644.1]; FBF56_20485 (LysM) [QHU58053.1]; FBF56_16950 (MepM) [QHU57416.1]; FBF56_11585 [QHU56436.1]